Malonyl-CoA biosynthesis in Adhaeribacter soli

Class: Lipid metabolism. Proteins placed by automatic annotation (unreviewed entries).

Sub-pathway: malonyl-CoA from acetyl-CoA
Step 1 of 1: biotin carboxylase (EC 6.3.4.14). Genes: accC (F0P94_00565, A0A5N1J3Y7)
  N(6)-biotinyl-L-lysyl-[protein] + hydrogencarbonate + ATP = N(6)-carboxybiotinyl-L-lysyl-[protein] + ADP + phosphate + H(+) [RHEA:13501]
Step 1 of 1: acetyl-CoA carboxytransferase (EC 2.1.3.15). Genes: accD (F0P94_14625, A0A5N1ISP2), accA (F0P94_02330, A0A5N1J5H5)
  N(6)-carboxybiotinyl-L-lysyl-[protein] + acetyl-CoA = N(6)-biotinyl-L-lysyl-[protein] + malonyl-CoA [RHEA:54728]

Not placed at a step:
Other members. Genes: accC (F0P94_18675, A0A5N1IMV5)
